One subsystem of EMBL GEMs Nostoc punctiforme PCC 73102 ATCC 29133 PCC 73102, a genome-scale metabolic model of Nostoc punctiforme PCC 73102 ATCC 29133 PCC 73102: 11 reactions and 10 genes.
The model file names no subsystems; reactions are grouped by the subsystem or pathway that their identifiers have in BiGG, VMH, KEGG or MetaCyc, so a group may be only a fragment of its pathway.

1. Allantoate amidinohydrolase  reversible, EC 3.5.3.4
   Allantoate + H2O <-> (-)-Ureidoglycolate + Urea  (cytosol)

2. Phosphoribosylpyrophosphate synthetase, EC 2.7.6.1
   ATP + Alpha-D-Ribose 5-phosphate <-> AMP + H+ + 5-Phospho-alpha-D-ribose 1-diphosphate  (cytosol)
   Genes: WP_012408935.1

3. ATP phosphoribosyltransferase, EC 2.4.2.17
   ATP + 5-Phospho-alpha-D-ribose 1-diphosphate -> Diphosphate + 1-(5-Phosphoribosyl)-ATP  (cytosol)
   Genes: WP_012412572.1

4. Phosphoribosyl-ATP pyrophosphatase, EC 3.6.1.31
   H2O + 1-(5-Phosphoribosyl)-ATP -> H+ + Diphosphate + 1-(5-Phosphoribosyl)-AMP  (cytosol)
   Genes: WP_012410443.1

5. Phosphoribosyl-AMP cyclohydrolase, EC 3.5.4.19
   H2O + 1-(5-Phosphoribosyl)-AMP -> 1-(5-Phosphoribosyl)-5-[(5-phosphoribosylamino)methylideneamino]imidazole-4-carboxamide  (cytosol)
   Genes: WP_012410443.1

6. 1-(5-phosphoribosyl)-5-[(5-phosphoribosylamino)methylideneamino)imidazole-4-carboxamide isomerase, EC 5.3.1.16
   1-(5-Phosphoribosyl)-5-[(5-phosphoribosylamino)methylideneamino]imidazole-4-carboxamide <-> 5-[(5-phospho-1-deoxyribulos-1-ylamino)methylideneamino]-1-(5-phosphoribosyl)imidazole-4-carboxamide  (cytosol)
   Genes: WP_012406882.1

7. Imidazole-glycerol-3-phosphate synthase, EC 4.1.3.-
   L-Glutamine + 5-[(5-phospho-1-deoxyribulos-1-ylamino)methylideneamino]-1-(5-phosphoribosyl)imidazole-4-carboxamide -> 5-Amino-1-(5-Phospho-D-ribosyl)imidazole-4-carboxamide + D-erythro-1-(Imidazol-4-yl)glycerol 3-phosphate + L-Glutamate + H+  (cytosol)
   Genes: WP_012410737.1 or WP_012411289.1

8. Imidazoleglycerol-phosphate dehydratase, EC 4.2.1.19
   D-erythro-1-(Imidazol-4-yl)glycerol 3-phosphate -> H2O + 3-(Imidazol-4-yl)-2-oxopropyl phosphate  (cytosol)
   Genes: WP_012411760.1

9. Histidinol-phosphate transaminase, EC 2.6.1.9
   L-Glutamate + 3-(Imidazol-4-yl)-2-oxopropyl phosphate -> 2-Oxoglutarate + L-Histidinol phosphate  (cytosol)
   Genes: WP_012407529.1 or WP_012407658.1

10. Histidinol-phosphatase, EC 3.1.3.15
   H2O + L-Histidinol phosphate -> L-Histidinol + Phosphate  (cytosol)

11. Histidinol dehydrogenase, EC 1.1.1.23
   H2O + L-Histidinol + 2 NAD+ -> 3 H+ + L-Histidine + 2 NADH  (cytosol)
   Genes: WP_012411281.1

Subsystem: Histidine metabolism